Regulon: PK28057.1 targets
Species: Cannabis sativa
Database: PlantRegMap
Method: promoter scan with the factor's binding motif, no further support

Genes with the motif in their promoter (1040):
PK15393.2, PK12292.3, PK10622.1_2, PK11745.1_6, PK00260.1_2, PK12539.1, PK25566.1_2, PK03775.1, PK06695.1, PK22924.1_2, PK21434.1, PK17369.3_8, PK17241.2, PK27028.1, PK21525.1, PK21808.1_3, PK20514.1, PK01487.1_191, PK23585.1, PK05247.1_29, PK14719.1_2, PK17369.9_6, PK18745.1_2, PK26574.1_3, PK14436.1_2,
PK08352.1_2, PK18910.1_3, PK12673.1_3, PK12683.4_2, PK27106.1_3, PK15196.1, PK24935.1, PK12346.1_3, PK03722.1, PK29318.1, PK01671.1_2, PK21641.1, PK08399.1, PK24100.1, PK03729.1, PK01670.2, PK23372.1, PK21695.1, PK25501.1_4, PK18700.1, PK09011.1_5, PK08801.1_3, PK03478.1_2, PK01360.1_2, PK21641.1_2,
PK17369.9_5, PK26774.1_2, PK15465.2, PK26236.1, PK05080.1_3, PK13573.1_2, PK26993.1, PK09472.1_3, PK19634.1, PK07113.1_2, PK07916.1, PK17369.9, PK01448.1_3, PK13056.2_2, PK08312.1, PK24872.1, PK11432.1_2, PK20421.1, PK02083.1_3, PK02411.1, PK21235.1, PK07852.2, PK09054.1, PK00194.1_2, PK27527.1_2,
PK15170.2, PK03818.1_4, PK06865.2, PK27567.1_2, PK29717.1, PK22967.1_2, PK12658.1_5, PK24945.1, PK03228.7, PK16932.1, PK10836.14_4, PK13571.1, PK01023.14_55, PK27286.1_2, PK24387.1, PK19064.1, PK22042.1, PK15658.1, PK13214.1_4, PK06514.1_2, PK17313.1_2, PK04585.1, PK01969.2, PK01700.1_3, PK04278.1_3,
PK05716.1_2, PK12338.1, PK27971.1, PK20782.1, PK10024.1_4, PK24302.1_2, PK12435.2_2, PK02534.1, PK10519.2, PK24056.1, PK27964.1, PK29607.1, PK13692.3_7, PK24762.1_2, PK05247.1_18, PK14436.1_3, PK05626.2_2, PK10756.2_2, PK00260.1_123, PK13214.1_3, PK17235.1, PK10008.1, PK01371.1, PK16333.1_2, PK12133.1_2,
PK16299.1_56, PK07330.3, PK01790.3, PK17831.1, PK04507.1, PK02551.1, PK26409.1, PK26774.1, PK27571.1, PK10847.1_2, PK23383.1_2, PK20926.2, PK11066.6_2, PK00552.2, PK22720.1, PK00153.2_2, PK26370.1, PK22969.1_5, PK10282.1_2, PK26266.1, PK00156.1_2, PK00261.10, PK08158.1, PK10551.2_2, PK05207.1_3,
PK07954.2, PK27827.1_2, PK29811.1, PK05422.1_2, PK05247.1_14, PK12602.3_2, PK24302.1, PK12671.2, PK29425.1, PK27386.1_2, PK04585.1_3, PK05046.1_3, PK20668.1, PK20560.2, PK14183.1_2, PK03926.1_4, PK27046.1_2, PK05055.1, PK20939.1, PK13743.2, PK26175.1, PK09002.1, PK02039.1, PK18285.1_2, PK12404.1_5,
PK12671.2_2, PK02100.1, PK18755.1, PK11497.1, PK21538.2_2, PK04896.1_2, PK02998.2_3, PK28168.1_3, PK08387.2_2, PK19809.1, PK15418.1, PK29318.1_2, PK10847.1, PK02570.1_3, PK09739.1, PK22334.1_2, PK02937.2_3, PK17369.1_57, PK02987.4_152, PK26244.1_3, PK18558.1, PK05041.1_2, PK18747.2_3, PK01599.1, PK01274.2_2,
PK05588.2, PK22529.2, PK18438.1, PK22507.1, PK16502.1_3, PK03228.3_2, PK13753.1_2, PK21410.1, PK06134.1_3, PK03423.1, PK14695.1, PK11037.1, PK13263.1_4, PK20560.1, PK09180.1_2, PK01023.14_146, PK18437.1, PK22986.1_6, PK24640.1_3, PK12798.1, PK19059.1, PK05378.1, PK00472.2_2, PK01487.1_139, PK09585.1,
PK02987.4_69, PK06947.1, PK14436.5_2, PK09332.1, PK00173.17_2, PK18222.1_2, PK02281.1_4, PK18144.1, PK15405.1, PK18500.1, PK13478.1, PK16299.1_239, PK01390.1_6, PK17369.9_19, PK05247.1_2, PK14649.1_3, PK03311.1, PK17369.9_11, PK28781.1, PK11037.1_2, PK09724.1_2, PK00103.3, PK11842.1_5, PK22871.1, PK25834.1_48,
PK22311.1, PK29475.1, PK10501.1, PK03184.1, PK09845.1_3, PK12256.1, PK22533.1_2, PK25469.1, PK29568.1_2, PK02147.1, PK01226.1, PK13823.1_2, PK05702.1, PK17442.2, PK00463.1_2, PK25572.1, PK20544.1_4, PK28735.1, PK05592.1, PK06865.1, PK14854.1_3, PK04504.1_2, PK17831.2, PK06783.1, PK23105.1_2,
PK05181.1, PK19255.3, PK14705.1_2, PK17369.1_16, PK00848.1, PK10074.1_2, PK18055.1, PK27937.1_2, PK28447.1, PK08128.1, PK22445.1_2, PK16897.4, PK27090.1_2, PK10756.1_2, PK28309.1, PK10935.4_4, PK02987.2_62, PK08128.1_2, PK05247.1_6, PK16299.1_125, PK04013.1, PK00650.4, PK00698.1_2, PK13197.1_2, PK10968.1_3,
PK07742.1, PK12245.1_2, PK02987.2_130, PK09556.1, PK03294.1, PK09068.1, PK22490.1, PK29553.1, PK20303.1, PK18558.1_3, PK08225.1_3, PK13263.1_3, PK02987.4_171, PK25690.1_2, PK04169.2_5, PK29147.1_3, PK15758.1, PK05935.1, PK08130.2_4, PK02383.2, PK18910.1_2, PK21474.1, PK05949.1_5, PK16502.1_2, PK22991.1,
PK00099.1, PK02987.2_142, PK20453.1_3, PK04378.1_2, PK21374.1, PK02240.2_2, PK10298.1, PK07442.1_2, PK08786.1, PK12318.1, PK28557.2, PK04341.1_5, PK05595.1, PK19903.1, PK18593.1_3, PK20763.1, PK23480.1, PK26393.1_4, PK05379.1_5, PK08669.1, PK05247.1_25, PK26352.1_3, PK27567.1_8, PK00793.1, PK17588.1,
PK01360.4, PK07871.1, PK10935.4_5, PK05247.1_3, PK18448.1_3, PK10103.4_3, PK27384.1, PK13823.1, PK05247.1, PK17513.1, PK21834.1, PK17094.1_2, PK29283.1_2, PK01627.1_3, PK17369.1_35, PK11533.1_2, PK23058.1, PK03158.2, PK27878.1_2, PK04278.1_2, PK22735.1, PK17278.1_3, PK06224.1_3, PK28438.1_2, PK22448.1_3,
PK25690.1, PK15716.1_2, PK11908.1, PK19064.1_2, PK26352.1_2, PK28072.1_2, PK08884.1_3, PK19250.1_2, PK06257.1, PK09986.1, PK13280.28, PK17278.1_2, PK24216.1, PK23750.1, PK17369.1_75, PK16299.1_231, PK23268.1, PK10660.1, PK04940.1_2, PK04926.1_5, PK04760.1, PK08225.2, PK10643.1, PK19652.1, PK13789.1,
PK05697.1, PK19655.1, PK08854.1_3, PK06332.1, PK04348.1_2, PK16299.1_48, PK05989.1, PK16299.1_363, PK05247.1_22, PK16417.1_2, PK17331.1, PK08342.1_4, PK19647.1_4, PK13059.1_2, PK11480.3, PK22924.1_3, PK13646.1_2, PK19602.1, PK15057.1_3, PK00793.2, PK10182.1_4, PK05385.2, PK15122.1, PK09011.1_3, PK23013.1,
PK00580.1, PK17369.9_4, PK23440.1_2, PK00733.1, PK16888.1_2, PK22488.1, PK19378.1_2, PK25677.1, PK00189.2_2, PK19439.2, PK17442.1, PK12953.1, PK05588.3, PK05006.1_3, PK16753.1_2, PK11775.1_2, PK16985.1_2, PK15658.2, PK22445.1, PK03175.1_6, PK04086.1_3, PK02570.2_2, PK01274.1_2, PK01371.2, PK23117.1,
PK17518.1_16, PK26157.1, PK11030.1_3, PK04405.1, PK03478.3, PK05247.1_11, PK00103.2, PK23058.1_2, PK17353.1, PK03449.1_2, PK27352.1, PK07657.2, PK10935.1, PK10756.1_3, PK14848.1, PK28125.1_3, PK26699.1, PK17369.9_9, PK00189.1_2, PK24766.1, PK07519.2, PK05247.1_24, PK18974.1_2, PK17369.9_2, PK25983.1_4,
PK20424.1, PK02074.1, PK19393.1, PK29663.1, PK12618.2, PK05379.1_4, PK05230.1_2, PK13280.4, PK12834.1_2, PK12962.1, PK18211.1_2, PK07520.1, PK24883.1_2, PK17369.9_7, PK21996.1, PK07901.1, PK16774.1, PK02119.1_2, PK12562.1_3, PK09668.1, PK18593.1, PK08297.1, PK02100.1_2, PK12206.1, PK10843.2,
PK10901.1_3, PK09720.1_2, PK05247.1_20, PK06036.1, PK14567.1, PK20122.2, PK06981.1, PK10151.1_2, PK23918.1, PK08157.3, PK08918.1_2, PK15331.1_2, PK12834.1, PK08623.1, PK21061.1, PK00897.1_3, PK02039.2, PK08032.1, PK24719.1_2, PK07330.2, PK06614.4_186, PK14534.3_2, PK10358.1, PK16333.1, PK01538.3_8,
PK05261.8, PK11454.1_3, PK11066.2_2, PK07279.3_2, PK24762.1, PK28557.2_4, PK18771.1, PK25805.1, PK03389.3, PK16235.1_2, PK16250.3_6, PK21168.1, PK27527.1, PK12723.1, PK27637.1_2, PK14183.1, PK09569.2, PK25501.1_2, PK07494.1, PK28338.1_2, PK16421.7, PK01795.14, PK19496.1_3, PK11432.1, PK07700.1_4,
PK10330.1, PK21302.3_2, PK22533.1_3, PK13229.1, PK09845.2_2, PK02063.1, PK21808.1, PK14534.1_2, PK20484.1_2, PK10500.1, PK23750.1_2, PK11000.1_3, PK12690.1, PK11066.6, PK02838.2, PK05989.1_2, PK05997.1_3, PK03203.1, PK11101.1_5, PK10073.5_2, PK12435.2_3, PK10526.1, PK24387.1_3, PK17899.1_3, PK01972.6,
PK11587.1, PK26926.1_3, PK04492.3, PK05247.1_17, PK15393.1, PK25448.1_3, PK08654.1, PK02119.1, PK13343.1, PK27896.1, PK24216.2, PK10360.2_2, PK27070.1_335, PK06638.1_2, PK08846.1_2, PK23578.1_3, PK29771.1_2, PK00984.2, PK00977.5, PK10819.1_3, PK04959.1_2, PK12602.3, PK20316.1, PK00075.1, PK05459.1_2,
PK00194.1, PK10551.1, PK00189.1_4, PK28418.1_37, PK19095.1_4, PK02137.1_4, PK05626.1, PK10551.1_2, PK14848.1_4, PK12484.1, PK06000.1, PK10551.2, PK13056.1_3, PK03087.1, PK20514.1_2, PK21525.1_2, PK01274.2, PK20751.1, PK05080.2_3, PK13280.2, PK22740.1_3, PK01700.1, PK29151.1, PK16758.1, PK13280.7,
PK00634.1_4, PK03158.1, PK00189.2, PK29475.1_2, PK08072.1, PK04320.1, PK10357.1, PK02710.1, PK05247.1_28, PK17369.9_8, PK02383.2_2, PK13214.1_2, PK01360.2_2, PK11842.1_4, PK27286.1, PK08225.2_2, PK05385.1_2, PK25577.1_2, PK07999.1, PK23714.1, PK14992.1_2, PK27871.1, PK10505.1_5, PK03632.3_2, PK04927.1,
PK29876.1_2, PK02295.1, PK27878.1, PK18112.1_2, PK28781.1_2, PK05303.4_2, PK27046.1, PK08691.1_23, PK14534.3, PK12506.1, PK20574.1_5, PK17853.1, PK05247.1_5, PK10873.1_3, PK19999.1, PK03829.1, PK02073.2, PK27383.1, PK08884.1_2, PK10873.1_2, PK07271.1_3, PK14266.2_2, PK15463.1, PK24970.1_2, PK04492.1_3,
PK01190.4, PK13280.26, PK08387.2, PK09861.1_2, PK09984.1_2, PK05111.1, PK10330.1_2, PK05626.1_2, PK24148.1_2, PK04876.2, PK23290.1, PK10092.1, PK06754.1, PK14534.1, PK26814.1_2, PK19545.1, PK10643.1_3, PK05211.1_2, PK11702.1, PK28007.1, PK28758.1, PK17750.1_2, PK08374.1_3, PK08823.1_2, PK06423.1_2,
PK19838.1, PK00013.1_2, PK17832.2, PK22919.1, PK18093.1, PK15169.1, PK16138.4, PK01023.14_18, PK10220.1_2, PK14278.6, PK09845.2_3, PK04222.2, PK24414.1, PK04876.2_2, PK08295.1_2, PK09845.1_6, PK18958.1, PK21012.1, PK01839.1_2, PK11329.1, PK25245.1, PK25496.1, PK11526.1_3, PK00524.1, PK03479.1,
PK00436.1, PK03521.1, PK09002.1_3, PK26926.1_4, PK19634.1_2, PK11130.1, PK17369.9_13, PK10756.2, PK29811.1_2, PK14534.1_4, PK07657.2_2, PK06892.1_3, PK06987.1, PK11973.1, PK23054.1_2, PK23332.1_2, PK25468.1, PK09986.1_2, PK21936.1, PK27865.1, PK10584.1_4, PK24830.1_2, PK13692.3_8, PK03423.1_2, PK29148.1,
PK25445.1, PK11735.1_3, PK19414.1_3, PK18593.2, PK26887.1, PK05247.1_9, PK01274.1, PK06615.1_3, PK02533.1, PK14278.2, PK13614.1, PK17369.9_18, PK09335.2_2, PK11099.1, PK17967.1_4, PK27937.1, PK16054.1, PK27097.1, PK26574.1_2, PK09109.1_2, PK03246.1_3, PK17369.1_19, PK15443.1, PK05207.1_2, PK02866.1_2,
PK18614.1, PK12769.1_2, PK02054.1, PK12891.1_3, PK12658.1_6, PK05207.2_3, PK05292.1, PK00489.1, PK14719.1, PK00334.1_3, PK12937.1_2, PK00897.1, PK11908.9, PK12404.1_8, PK07551.1, PK13627.1, PK12671.1_2, PK08188.1_5, PK26266.1_2, PK17369.1_36, PK04837.1, PK17369.1_65, PK17853.2, PK22670.1_2, PK00463.1,
PK04556.1, PK06808.1_6, PK20764.1, PK11000.1, PK29811.1_3, PK15689.1, PK18199.1, PK05247.1_7, PK27384.1_2, PK15698.1, PK15857.2_2, PK11488.1, PK00261.4, PK16366.1_2, PK15176.1_2, PK18977.1, PK02535.3, PK17369.9_14, PK08225.1_2, PK04837.1_2, PK16299.1_153, PK23122.1_2, PK08130.1_4, PK15716.1, PK03172.1,
PK25949.1, PK01360.3, PK08801.1_2, PK27471.1, PK25206.1_2, PK23506.1, PK17369.9_10, PK04880.1, PK14548.1_16, PK09335.1_2, PK13280.22, PK18572.1_3, PK27092.1, PK17369.9_17, PK20544.1_2, PK17805.1_2, PK01683.1, PK10676.2, PK18253.1_2, PK09411.1_2, PK04708.1, PK24766.2, PK28004.1_5, PK05247.1_26, PK00897.1_2,
PK18548.1_2, PK22847.1, PK24375.1, PK02284.1, PK14168.1, PK28575.1, PK02381.1, PK04919.1_4, PK10600.1, PK13767.1, PK14992.1, PK08629.1, PK17832.1_4, PK29771.1, PK21200.2, PK28658.1_4, PK16985.2, PK00634.1, PK09840.1, PK27827.1_3, PK14315.1, PK05247.1_10, PK27740.1, PK20023.1_2, PK29151.1_4,
PK08225.2_3, PK25662.1, PK28418.1_11, PK10870.1, PK05932.1, PK25163.1_5, PK05207.2_2, PK21144.1, PK20002.1_2, PK08846.1, PK27899.1, PK19985.1, PK09649.1_2, PK05984.4, PK29243.1, PK23738.1_2, PK05247.1_8, PK21200.2_2, PK22692.1_2, PK21063.1, PK10049.1_3, PK04702.1, PK05588.2_2, PK15331.1, PK01920.1,
PK27561.1_3, PK09865.1, PK04169.1_5, PK11745.1_3, PK18548.1, PK19145.1_14, PK21228.1, PK27090.1, PK05385.1_5, PK04702.1_32, PK06170.2_3, PK11284.1, PK15082.1_2, PK27093.1_3, PK19527.1_2, PK09109.1, PK22230.1, PK25974.1, PK03632.3, PK21726.1_2, PK14436.5, PK09948.2, PK10519.1_2, PK13773.3, PK18460.1_2,
PK20113.1, PK00879.1, PK24683.1_4, PK23381.1, PK23550.1_2, PK10015.1_2, PK25142.1, PK08393.1, PK13059.1, PK20032.2_4, PK05627.1, PK26130.1, PK04441.1, PK08140.2, PK11595.1, PK04783.1, PK02029.1_2, PK25144.1, PK06754.2, PK28004.1_2, PK16366.1, PK24845.1_2, PK08335.1, PK13477.1, PK23834.1,
PK15171.1, PK16250.3_13, PK05247.1_4, PK28195.1, PK19393.1_2, PK29600.1_2, PK16753.1, PK02866.1, PK22929.1_2, PK09764.1, PK21483.1, PK17078.1, PK06134.1_2, PK13280.20, PK02766.1, PK08188.1_3, PK08092.1, PK03058.1_10, PK10836.14_3, PK08854.1_2, PK00434.1_2, PK11980.1_4, PK05247.1_23, PK18572.1, PK07077.1,
PK09556.1_2, PK23672.1, PK02998.2_2, PK02039.3, PK08225.1_4, PK12723.2, PK15965.1, PK23471.1, PK14464.1, PK28438.1, PK25206.1_3, PK02411.1_2, PK24783.1, PK22844.1, PK12251.1_3, PK01450.1_5, PK12683.1_7, PK20453.1, PK26805.1_4, PK07023.1, PK05626.2, PK09569.1, PK00574.1, PK13197.1, PK29741.1,
PK23122.1, PK20200.1_4, PK05422.1, PK10173.1_2, PK09892.1, PK00650.1_2, PK02834.1_2, PK10983.5_28, PK10620.6_2, PK17702.1_2, PK15196.1_2, PK10341.1, PK25577.1, PK24806.1, PK13509.1_2, PK11066.2, PK10935.1_3, PK10357.2, PK17369.9_12, PK09269.2, PK01969.2_2, PK19461.1, PK05076.1, PK00984.1_2, PK04919.1,
PK04703.1_2, PK09472.1_2, PK20484.2_2, PK06909.1, PK04783.2, PK17161.1_3, PK17369.9_20, PK14248.1, PK16932.1_2, PK11995.1, PK11295.1, PK17369.1_72, PK17868.1_2, PK12962.1_2, PK27144.1
